# Lysine biosynthesis - Shewanella algae
KEGG pathway salg00300
Organism: Shewanella algae (Prokaryotes > Bacteria > other Gammaproteobacteria > Shewanella)
Genes are placed on KEGG's reference pathway by orthology. The organism may not use every step.
Only part of this genome's gene assignments is listed here.
Class: Metabolism > Amino acid metabolism

Lysine biosynthesis, succinyl-DAP pathway, aspartate => lysine (module M00016, partly present)
Step 1: L-Aspartate => 4-Phospho-L-aspartate. ATP + L-Aspartate <=> ADP + 4-Phospho-L-aspartate (R00480, EC 2.7.2.4). Catalysed by aspartate kinase: BS332_00135, BS332_03300; bifunctional aspartokinase / homoserine dehydrogenase 1: BS332_01005.
Step 2: 4-Phospho-L-aspartate => L-Aspartate 4-semialdehyde. L-Aspartate 4-semialdehyde + Orthophosphate + NADP+ <=> 4-Phospho-L-aspartate + NADPH + H+ (R02291, EC 1.2.1.11). Catalysed by aspartate-semialdehyde dehydrogenase: BS332_16075.
Step 3: L-Aspartate 4-semialdehyde => (2S,4S)-4-Hydroxy-2,3,4,5-tetrahydrodipicolinate. Reaction R10147.
Step 4: (2S,4S)-4-Hydroxy-2,3,4,5-tetrahydrodipicolinate => 2,3,4,5-Tetrahydrodipicolinate. Reaction R04198 or R04199.
Step 5: 2,3,4,5-Tetrahydrodipicolinate => N-Succinyl-2-L-amino-6-oxoheptanedioate. Succinyl-CoA + 2,3,4,5-Tetrahydrodipicolinate + H2O <=> CoA + N-Succinyl-2-L-amino-6-oxoheptanedioate (R04365, EC 2.3.1.117). Catalysed by 2,3,4,5-tetrahydropyridine-2,6-dicarboxylate N-succinyltransferase: BS332_00630.
Step 6: N-Succinyl-2-L-amino-6-oxoheptanedioate <=> N-Succinyl-LL-2,6-diaminoheptanedioate. N-Succinyl-LL-2,6-diaminoheptanedioate + 2-Oxoglutarate <=> N-Succinyl-2-L-amino-6-oxoheptanedioate + L-Glutamate (R04475, EC 2.6.1.17). Catalysed by acetylornithine/N-succinyldiaminopimelate aminotransferase: BS332_10680.
Step 7: N-Succinyl-LL-2,6-diaminoheptanedioate => LL-2,6-Diaminoheptanedioate. Reaction R02734.
Step 8: LL-2,6-Diaminoheptanedioate <=> meso-2,6-Diaminoheptanedioate (R02735, EC 5.1.1.7). Catalysed by diaminopimelate epimerase: BS332_05080.
Step 9: meso-2,6-Diaminoheptanedioate => L-Lysine. Reaction R00451.

Further reactions
meso-2,6-Diaminoheptanedioate => UDP-N-acetylmuramoyl-L-alanyl-gamma-D-glutamyl-meso-2,6-diaminopimelate. ATP + UDP-N-acetylmuramoyl-L-alanyl-D-glutamate + meso-2,6-Diaminoheptanedioate <=> ADP + Orthophosphate + UDP-N-acetylmuramoyl-L-alanyl-gamma-D-glutamyl-meso-2,6-diaminopimelate (R02788, EC 6.3.2.13). Catalysed by UDP-N-acetylmuramoyl-L-alanyl-D-glutamate--2,6-diaminopimelate ligase: BS332_09450.
L-Homoserine <=> L-Aspartate 4-semialdehyde. L-Homoserine + NAD+ <=> L-Aspartate 4-semialdehyde + NADH + H+ (R01773, EC 1.1.1.3). Catalysed by bifunctional aspartokinase / homoserine dehydrogenase 1: BS332_01005.
L-Homoserine <=> L-Aspartate 4-semialdehyde. L-Homoserine + NADP+ <=> L-Aspartate 4-semialdehyde + NADPH + H+ (R01775, EC 1.1.1.3). Catalysed by bifunctional aspartokinase / homoserine dehydrogenase 1: BS332_01005.
